Organism: Psychrosphaera aestuarii PSC101, genome GCF_017948405.1 (Gammaproteobacteria); 4 of 7 orthologous groups of one pathway present.

- Dcd, dCTP deaminase (COG0717; EC 3.5.4.13): J9318_RS05675 (WP_210562086.1, 196 aa)
  dCTP + H2O + H(+) = dUTP + NH4(+)
- Dut2, Dimeric dUTPase (COG4508; EC 3.6.1.23): J9318_RS13715 (WP_210560442.1, 204 aa)
  dUTP + H2O = dUMP + diphosphate + H(+)
- ThyA, Thymidylate synthase (COG0207; EC 2.1.1.45): J9318_RS11450 (WP_210560051.1, 283 aa)
  dUMP + (6R)-5,10-methylene-5,6,7,8-tetrahydrofolate = 7,8-dihydrofolate + dTMP
- Tmk, Thymidylate kinase (COG0125; EC 2.7.4.9): J9318_RS07025 (WP_210559250.1, 210 aa)
  dTMP + ATP = dTDP + ADP
Not found in this genome: NrdD (COG1328), Dut (COG0756), ThyX (COG1351)

Pathway or system: Thymidylate biosynthesis.
